Organism: Echinicola strongylocentroti. Proteins placed by automatic annotation (unreviewed entries).

Member: phosphatidylglycerol--prolipoprotein diacylglyceryl transferase (EC 2.5.1.145). Genes: lgt (DN752_17175, A0A2Z4IKT8)
  L-cysteinyl-[prolipoprotein] + a 1,2-diacyl-sn-glycero-3-phospho-(1'-sn-glycerol) = an S-1,2-diacyl-sn-glyceryl-L-cysteinyl-[prolipoprotein] + sn-glycerol 1-phosphate + H(+) [RHEA:56712]

Pathway: lipoprotein biosynthesis (diacylglyceryl transfer) (protein modification) in Echinicola strongylocentroti.
